Enterobactin biosynthesis in Shimia aestuarii

Class: Siderophore biosynthesis. Proteins placed by automatic annotation (unreviewed entries).

Member. Genes: SAMN04488042_1011255 (A0A1I4K0L8)
  apo-[aryl-carrier protein] + CoA = holo-[aryl-carrier protein] + adenosine 3',5'-bisphosphate + H(+) [RHEA:48404]
  apo-[peptidyl-carrier protein] + CoA = holo-[peptidyl-carrier protein] + adenosine 3',5'-bisphosphate + H(+) [RHEA:46228]
